AGORA2 Staphylococcus haemolyticus R1P1: Starch and sucrose metabolism
Organism: Staphylococcus haemolyticus R1P1
15 reactions and 12 genes.

1. Maltodextrin glucosidase (dextrin) (DEXTRINASE), EC 3.2.1.20
   Dextrin + 5 Water => 6 D-glucose  (cytosol)
   Genes: EQ029_RS06590 [WP_011275704.1]

2. Sucrose:sucrose 1F-beta-D-fructosyltransferase (S1FBFRCTSLT)
   2 Sucrose <=> 1F-beta-D-Fructosylsucrose + D-glucose  (cytosol)
   Genes: EQ029_RS04640 [WP_016931029.1] or O5S_RS0105955

3. beta-fructofuranosidase (FFSD), EC 3.2.1.26
   Water + Sucrose 6-phosphate => D-Fructose + D-Glucose 6-phosphate  (cytosol)

4. 3 phospho D glyceroyl phosphate alpha D glucose 1 phosphate 6 phosphotransferase (G16BPS)
   3-Phospho-D-glyceroyl phosphate + D-Glucose 1-phosphate <=> 3-Phospho-D-glycerate + Alpha-D-Glucose 1,6-bisphosphate  (cytosol)
   Genes: WP_016930831.1 or O5S_RS0103580

5. Isomaltose 6-alpha-D-glucanohydrolase (ISOMALT), EC 3.2.1.10
   Water + Isomaltose, Brachiose => 2 D-glucose  (cytosol)
   Genes: EQ029_RS06590 [WP_011275704.1]

6. maltose-6-phosphate hydrolase (MALT6PH), EC 3.2.1.122
   Water + Maltose 6-phosphate => D-Glucose 6-phosphate + D-glucose  (cytosol)

7. Maltodextrin glucosidase (maltoheptaose) (MLTG5), EC 3.2.1.1
   Water + maltoheptaose => D-glucose + Maltohexaose  (cytosol)
   Genes: EQ029_RS06590 [WP_011275704.1]

8. Maltodextrin glucosidase (maltohexaose) (MLTG4), EC 3.2.1.1
   Water + Maltohexaose => D-glucose + maltopentaose  (cytosol)
   Genes: EQ029_RS06590 [WP_011275704.1]

9. Maltodextrin glucosidase (maltopentaose) (MLTG3), EC 3.2.1.1
   Water + maltopentaose => D-glucose + Maltotetraose  (cytosol)
   Genes: EQ029_RS06590 [WP_011275704.1]

10. Maltodextrin glucosidase (maltotetraose) (MLTG2), EC 3.2.1.1
   Water + Maltotetraose => D-glucose + maltotriose  (cytosol)
   Genes: EQ029_RS06590 [WP_011275704.1]

11. Maltodextrin Glucosidase (Maltotriose) (MLTG1), EC 3.2.1.20
   Water + maltotriose => D-glucose + Maltose  (cytosol)
   Genes: EQ029_RS06590 [WP_011275704.1]

12. Alpha-Glucosidase (MALT), EC 3.2.1.20
   Water + Maltose => 2 D-glucose  (cytosol)
   Genes: EQ029_RS06590 [WP_011275704.1] or O5S_RS0106910

13. maltose O-acetyltransferase (MALTATr), EC 2.3.1.79
   Acetyl-CoA + Maltose <=> Acetyl-maltose + Coenzyme A  (cytosol)
   Genes: (O5S_RS0109010 or EQ029_RS02010 [WP_011274824.1]) or O5S_RS0109560

14. trehalose-6-phosphate hydrolase (TRE6PH), EC 3.2.1.93
   Water + alpha,alpha-Trehalose 6-phosphate => D-Glucose 6-phosphate + D-glucose  (cytosol)
   Genes: O5S_RS0111590

15. Alpha, Alpha-Trehalase (TREH), EC 3.2.1.28
   Water + Trehalose => 2 D-glucose  (cytosol)
   Genes: O5S_RS0105100 or WP_016930957.1